Organism: Oryza meyeriana var. granulata. Proteins placed by automatic annotation (unreviewed entries).

Sub-pathway: trans-cinnamate from L-phenylalanine
Step 1 of 1: phenylalanine ammonia-lyase (EC 4.3.1.24); phenylalanine/tyrosine ammonia-lyase (EC 4.3.1.25). Genes: E2562_005046 (A0A6G1BSD4), E2562_005047 (A0A6G1BSG7), E2562_028546 (A0A6G1EQP4), E2562_005503 (A0A6G1F3T1), E2562_005776 (A0A6G1F4K8), E2562_005775 (A0A6G1F4L0), E2562_005774 (A0A6G1F4Q8)
  L-phenylalanine = (E)-cinnamate + NH4(+) [RHEA:21384]

Pathway: trans-cinnamate biosynthesis (phenylpropanoid metabolism) in Oryza meyeriana var. granulata.
